Glutathione metabolism - Bifidobacterium indicum
KEGG pathway bii00480
Organism: Bifidobacterium indicum (Prokaryotes > Bacteria > Actinomycetota > Bifidobacterium)
Projected from a reference pathway through KEGG orthologs, so not all of it need apply to this organism.
Class: Metabolism > Metabolism of other amino acids

## Reactions
  L-Glutamate => gamma-L-Glutamyl-L-cysteine. ATP + L-Glutamate + L-Cysteine <=> ADP + Orthophosphate + gamma-L-Glutamyl-L-cysteine (R00894, EC 6.3.2.2). Catalysed by glutamate---cysteine ligase: BINDI_0335.
  Cys-Gly => Glycine + L-Cysteine. Cys-Gly + H2O <=> L-Cysteine + Glycine (R00899, EC 3.4.11.2). Catalysed by aminopeptidase N: BINDI_0304.
  R-S-Cysteinylglycine => S-Substituted L-cysteine + Glycine. R-S-Cysteinylglycine + H2O <=> S-Substituted L-cysteine + Glycine (R04951, EC 3.4.11.2). Catalysed by aminopeptidase N: BINDI_0304.
  NADP+ => NADPH. Isocitrate + NADP+ <=> 2-Oxoglutarate + CO2 + NADPH + H+ (R00267, EC 1.1.1.42). Catalysed by isocitrate dehydrogenase: BINDI_0554.
  NADP+ => NADPH. 6-Phospho-D-gluconate + NADP+ <=> D-Ribulose 5-phosphate + CO2 + NADPH + H+ (R01528, EC 1.1.1.44). Catalysed by 6-phosphogluconate dehydrogenase: BINDI_0110, BINDI_0116.
  NADP+ => NADPH. beta-D-Glucose 6-phosphate + NADP+ <=> D-Glucono-1,5-lactone 6-phosphate + NADPH + H+ (R02736, EC 1.1.1.363, 1.1.1.49). Catalysed by glucose-6-phosphate 1-dehydrogenase: BINDI_0124.
